S-adenosyl-L-methionine biosynthesis in Mytilus edulis

Class: Amino-acid biosynthesis. Proteins placed by automatic annotation (unreviewed entries).

Sub-pathway: S-adenosyl-L-methionine from L-methionine
Step 1 of 1: methionine adenosyltransferase (EC 2.5.1.6). Genes: Q6PTH2
  L-methionine + ATP + H2O = S-adenosyl-L-methionine + phosphate + diphosphate [RHEA:21080]
